# Phenylalanine, tyrosine and tryptophan biosynthesis - Marinobacterium iners
KEGG pathway mgeo00400
Organism: Marinobacterium iners (Prokaryotes > Bacteria > other Gammaproteobacteria > Marinobacterium)
Derived from the reference map by orthology, which does not show that the pathway is active here.
Class: Metabolism > Amino acid metabolism

Shikimate pathway, phosphoenolpyruvate + erythrose-4P => chorismate (module M00022, complete in this genome)
1) Phosphoenolpyruvate + D-Erythrose 4-phosphate => 2-Dehydro-3-deoxy-D-arabino-heptonate 7-phosphate. Phosphoenolpyruvate + D-Erythrose 4-phosphate + H2O <=> 2-Dehydro-3-deoxy-D-arabino-heptonate 7-phosphate + Orthophosphate (R01826, EC 2.5.1.54). Catalysed by 3-deoxy-7-phosphoheptulonate synthase: CFI10_03750, CFI10_08890.
2) 2-Dehydro-3-deoxy-D-arabino-heptonate 7-phosphate => 3-Dehydroquinate. 2-Dehydro-3-deoxy-D-arabino-heptonate 7-phosphate <=> 3-Dehydroquinate + Orthophosphate (R03083, EC 4.2.3.4). Catalysed by 3-dehydroquinate synthase: CFI10_17170.
3) 3-Dehydroquinate <=> 3-Dehydroshikimate. 3-Dehydroquinate <=> 3-Dehydroshikimate + H2O (R03084, EC 4.2.1.10). Catalysed by 3-dehydroquinate dehydratase II: aroQ (CFI10_05350).
4) 3-Dehydroshikimate <=> Shikimate. Shikimate + NADP+ <=> 3-Dehydroshikimate + NADPH + H+ (R02413, EC 1.1.1.25). Catalysed by shikimate dehydrogenase: CFI10_00100.
5) Shikimate => Shikimate 3-phosphate. ATP + Shikimate <=> ADP + Shikimate 3-phosphate (R02412, EC 2.7.1.71). Catalysed by shikimate kinase: CFI10_17175.
6) Shikimate 3-phosphate <=> 5-O-(1-Carboxyvinyl)-3-phosphoshikimate. Phosphoenolpyruvate + Shikimate 3-phosphate <=> Orthophosphate + 5-O-(1-Carboxyvinyl)-3-phosphoshikimate (R03460, EC 2.5.1.19). Catalysed by 3-phosphoshikimate 1-carboxyvinyltransferase: aroA (CFI10_13160); cyclohexadieny/prephenate dehydrogenase / 3-phosphoshikimate 1-carboxyvinyltransferase: CFI10_05745.
7) 5-O-(1-Carboxyvinyl)-3-phosphoshikimate => Chorismate. 5-O-(1-Carboxyvinyl)-3-phosphoshikimate <=> Chorismate + Orthophosphate (R01714, EC 4.2.3.5). Catalysed by chorismate synthase: CFI10_10455.

Tryptophan biosynthesis, chorismate => tryptophan (module M00023, complete in this genome)
1) Chorismate => Anthranilate. Chorismate + Ammonia <=> Anthranilate + Pyruvate + H2O (R00985, EC 4.1.3.27). Catalysed by anthranilate synthase component I: CFI10_17380; anthranilate synthase component II: CFI10_17385. Alternatively: Chorismate + L-Glutamine <=> Anthranilate + Pyruvate + L-Glutamate (R00986, EC 4.1.3.27). Catalysed by anthranilate synthase component I: CFI10_17380; anthranilate synthase component II: CFI10_17385.
2) Anthranilate <=> N-(5-Phospho-D-ribosyl)anthranilate. N-(5-Phospho-D-ribosyl)anthranilate + Diphosphate <=> Anthranilate + 5-Phospho-alpha-D-ribose 1-diphosphate (R01073, EC 2.4.2.18). Catalysed by anthranilate phosphoribosyltransferase: trpD (CFI10_05505).
3) N-(5-Phospho-D-ribosyl)anthranilate <=> 1-(2-Carboxyphenylamino)-1-deoxy-D-ribulose 5-phosphate (R03509, EC 5.3.1.24). Catalysed by phosphoribosylanthranilate isomerase: CFI10_10375.
4) 1-(2-Carboxyphenylamino)-1-deoxy-D-ribulose 5-phosphate <=> Indoleglycerol phosphate. 1-(2-Carboxyphenylamino)-1-deoxy-D-ribulose 5-phosphate <=> Indoleglycerol phosphate + CO2 + H2O (R03508, EC 4.1.1.48). Catalysed by indole-3-glycerol phosphate synthase: CFI10_05510.
5) Indoleglycerol phosphate <=> L-Tryptophan. L-Serine + Indoleglycerol phosphate <=> L-Tryptophan + D-Glyceraldehyde 3-phosphate + H2O (R02722, EC 4.2.1.20). Catalysed by tryptophan synthase alpha chain: CFI10_08140; tryptophan synthase beta chain: trpB (CFI10_08135), trpB (CFI10_12080).

Tyrosine biosynthesis, chorismate => arogenate => tyrosine (module M00040, partly present)
1) Chorismate <=> Prephenate (R01715, EC 5.4.99.5). Catalysed by chorismate mutase / prephenate dehydratase: pheA (CFI10_05735).
2) Prephenate => L-Arogenate. Reaction R01731. No gene is listed for this step.
3) L-Arogenate => L-Tyrosine. L-Arogenate + NAD+ <=> L-Tyrosine + CO2 + NADH + H+ (R00732, EC 1.3.1.43). Catalysed by cyclohexadieny/prephenate dehydrogenase / 3-phosphoshikimate 1-carboxyvinyltransferase: CFI10_05745.

Further reactions
Prephenate => Phenylpyruvate. Prephenate <=> Phenylpyruvate + H2O + CO2 (R01373, EC 4.2.1.51). Catalysed by prephenate dehydratase: CFI10_07945; chorismate mutase / prephenate dehydratase: pheA.
Phenylpyruvate <=> L-Phenylalanine. L-Phenylalanine + 2-Oxoglutarate <=> Phenylpyruvate + L-Glutamate (R00694, EC 2.6.1.1, 2.6.1.9). Catalysed by aspartate aminotransferase: CFI10_10980, CFI10_15310; aspartate aminotransferase: CFI10_12535; histidinol-phosphate aminotransferase: CFI10_05740, CFI10_10800.
Prephenate <=> 3-(4-Hydroxyphenyl)pyruvate. Prephenate + NAD+ <=> 3-(4-Hydroxyphenyl)pyruvate + CO2 + NADH + H+ (R01728, EC 1.3.1.12). Catalysed by cyclohexadieny/prephenate dehydrogenase / 3-phosphoshikimate 1-carboxyvinyltransferase: CFI10_05745.
3-(4-Hydroxyphenyl)pyruvate <=> L-Tyrosine. L-Tyrosine + 2-Oxoglutarate <=> 3-(4-Hydroxyphenyl)pyruvate + L-Glutamate (R00734, EC 2.6.1.1, 2.6.1.9). Catalysed by aspartate aminotransferase: CFI10_10980, CFI10_15310; aspartate aminotransferase: CFI10_12535; histidinol-phosphate aminotransferase: CFI10_05740, CFI10_10800.
L-Arogenate => L-Phenylalanine. L-Arogenate <=> L-Phenylalanine + H2O + CO2 (R00691, EC 4.2.1.51). Catalysed by prephenate dehydratase: CFI10_07945; chorismate mutase / prephenate dehydratase: pheA.
Indoleglycerol phosphate <=> Indole. Indoleglycerol phosphate <=> Indole + D-Glyceraldehyde 3-phosphate (R02340, EC 4.2.1.20). Catalysed by tryptophan synthase alpha chain: CFI10_08140; tryptophan synthase beta chain: trpB.
Indole => L-Tryptophan. L-Serine + Indole <=> L-Tryptophan + H2O (R00674, EC 4.2.1.20). Catalysed by tryptophan synthase alpha chain: CFI10_08140; tryptophan synthase beta chain: trpB.

Modules complete in this genome
Shikimate pathway, phosphoenolpyruvate + erythrose-4P => chorismate (M00022)
Tryptophan biosynthesis, chorismate => tryptophan (M00023)
